Organism: Muntiacus muntjak. Proteins placed by automatic annotation (unreviewed entries).

Sub-pathway: L-kynurenine from L-tryptophan
Step 1 of 2: tryptophan 2,3-dioxygenase (EC 1.13.11.11). Genes: TDO2 (FD754_009116, A0A5N3WT14)
  L-tryptophan + O2 = N-formyl-L-kynurenine [RHEA:24536]

Pathway: L-tryptophan degradation via kynurenine pathway (amino-acid degradation) in Muntiacus muntjak.
